Organism: Lactuca sativa
Source: MapMan bin assignment (PLAZA 5.0)

Phosphate signalling (11):
Lsat_1_v5_gn_0_580 Lsat_1_v5_gn_1_44781 Lsat_1_v5_gn_1_72761 Lsat_1_v5_gn_3_129201 Lsat_1_v5_gn_4_169500 Lsat_1_v5_gn_4_88940 Lsat_1_v5_gn_5_183281 Lsat_1_v5_gn_5_95820 Lsat_1_v5_gn_6_60361 Lsat_1_v5_gn_7_45180 Lsat_1_v5_gn_9_11321

Phosphate (25):
Lsat_1_v5_gn_4_169521, Lsat_1_v5_gn_8_5760, Lsat_1_v5_gn_8_27541, Lsat_1_v5_gn_5_182500, Lsat_1_v5_gn_8_27561, Lsat_1_v5_gn_5_183381, Lsat_1_v5_gn_3_51921, Lsat_1_v5_gn_9_8581, Lsat_1_v5_gn_3_118661, Lsat_1_v5_gn_0_18900, Lsat_1_v5_gn_9_8561, Lsat_1_v5_gn_1_4261, Lsat_1_v5_gn_8_27520, Lsat_1_v5_gn_2_89380, Lsat_1_v5_gn_2_103021, Lsat_1_v5_gn_3_119140, Lsat_1_v5_gn_3_119200, Lsat_1_v5_gn_9_43601, Lsat_1_v5_gn_3_118621, Lsat_1_v5_gn_3_118541, Lsat_1_v5_gn_8_92900, Lsat_1_v5_gn_0_18880, Lsat_1_v5_gn_2_90021, Lsat_1_v5_gn_4_20480, Lsat_1_v5_gn_7_94440

Phosphate homeostasis (18):
Lsat_1_v5_gn_1_18621, Lsat_1_v5_gn_2_102081, Lsat_1_v5_gn_3_85201, Lsat_1_v5_gn_3_94600, Lsat_1_v5_gn_4_150201, Lsat_1_v5_gn_4_168200, Lsat_1_v5_gn_4_175661, Lsat_1_v5_gn_4_53041, Lsat_1_v5_gn_5_39960, Lsat_1_v5_gn_5_99060, Lsat_1_v5_gn_6_31981, Lsat_1_v5_gn_6_34421, Lsat_1_v5_gn_6_79980, Lsat_1_v5_gn_8_162820, Lsat_1_v5_gn_8_53481, Lsat_1_v5_gn_9_22861, Lsat_1_v5_gn_9_5860, Lsat_1_v5_gn_9_5901

MapMan bin: Nutrient uptake > phosphorus assimilation
Identifier: 25.3
Parent bin: Nutrient uptake
Child terms with annotated genes: Nutrient uptake > phosphorus assimilation > phosphate signalling (11); Nutrient uptake > phosphorus assimilation > phosphate uptake (25); Nutrient uptake > phosphorus assimilation > phosphate homeostasis (18)
